EMBL GEMs Pseudonocardia autotrophica DSM 535: Fatty Acid Metabolism
Organism: Pseudonocardia autotrophica DSM 535
9 reactions and 6 genes.
The model file names no subsystems; reactions are grouped by the subsystem or pathway that their identifiers have in BiGG, VMH, KEGG or MetaCyc, so a group may be only a fragment of its pathway.

1. Palmitoyl CoA desaturase  n C160CoA   n C161CoA (DESAT16), EC 1.14.19.1
   H+ + NADPH + O2 + Palmitoyl-CoA (n-C16:0CoA) => 2 H2O + Hexadecenoyl-CoA (n-C16:1CoA) + NADP+  (cytosol)
   Genes: WP_085913203.1

2. FAO10
   ATP + 9 CoA + 7 FAD + 8 H2O + 8 NAD+ + Octadecenoate (n-C18:1) => 9 Acetyl-CoA + AMP + 7 FADH2 + 8 H+ + 8 NADH + Diphosphate  (cytosol)
   Genes: WP_085910525.1 and WP_085910800.1 and WP_085914499.1 and WP_085914524.1

3. FAO11
   ATP + 8 CoA + 6 FAD + 7 H2O + Hexadecenoate (n-C16:1) + 7 NAD+ => 8 Acetyl-CoA + AMP + 6 FADH2 + 7 H+ + 7 NADH + Diphosphate  (cytosol)
   Genes: WP_085910525.1 and WP_085910800.1 and WP_085914499.1 and WP_085914524.1

4. Fatty acid oxidation (n-C16:0) (FAO2)
   ATP + 8 CoA + 7 FAD + 7 H2O + Hexadecanoate (n-C16:0) + 7 NAD+ => 8 Acetyl-CoA + AMP + 7 FADH2 + 7 H+ + 7 NADH + Diphosphate  (cytosol)
   Genes: WP_085910525.1 and WP_085910800.1 and WP_085914499.1 and WP_085914524.1

5. Fatty acid oxidation (octadecanoate) (FAO3)
   ATP + 9 CoA + 8 FAD + 8 H2O + 8 NAD+ + Octadecanoate (n-C18:0) => 9 Acetyl-CoA + AMP + 8 FADH2 + 8 H+ + 8 NADH + Diphosphate  (cytosol)
   Genes: WP_085910525.1 and WP_085910800.1 and WP_085914499.1 and WP_085914524.1

6. Fatty acid synthase  n C140 (FAS140), EC 2.3.1.85
   Dodecanoate (n-C12:0) + 3 H+ + Malonyl-CoA + 2 NADPH => CO2 + CoA + H2O + 2 NADP+ + Tetradecanoate (n-C14:0)  (cytosol)
   Genes: WP_085915304.1

7. Fatty acid oxidation (tetradecanoate) (FAO1)
   ATP + 7 CoA + 6 FAD + 6 H2O + 6 NAD+ + Tetradecanoate (n-C14:0) => 7 Acetyl-CoA + AMP + 6 FADH2 + 6 H+ + 6 NADH + Diphosphate  (cytosol)
   Genes: WP_085910525.1 and WP_085910800.1 and WP_085914499.1 and WP_085914524.1

8. FAS200
   3 H+ + Malonyl-CoA + 2 NADPH + Octadecanoate (n-C18:0) => CO2 + CoA + H2O + 2 NADP+ + Arachidic acid  (cytosol)

9. PLCD
   H2O + Phosphatidyl 1D myo inositol => 1,2-Diacyl-sn-glycerol (dihexadecanoyl, n-C16:0) + H+ + 1D-myo-Inositol 1-phosphate  (cytosol)

Genes: WP_085913203.1, WP_085910525.1, WP_085910800.1, WP_085914499.1, WP_085914524.1, WP_085915304.1